L-kynurenine degradation in Trinickia dinghuensis

Class: Amino-acid degradation. Proteins placed by automatic annotation (unreviewed entries).

Sub-pathway: L-alanine and anthranilate from L-kynurenine
Step 1 of 1: kynureninase (EC 3.7.1.3). Genes: kynU (DWV00_22090, A0A3D8JVR4), kynU (DWV00_04360, A0A3D8K470)
  3-hydroxy-L-kynurenine + H2O = 3-hydroxyanthranilate + L-alanine + H(+) [RHEA:25143]
  L-kynurenine + H2O = anthranilate + L-alanine + H(+) [RHEA:16813]
